Protein sumoylation in Grifola frondosa

Class: Protein modification. Proteins placed by automatic annotation (unreviewed entries).

Other members. Genes: nse2 (A0H81_08377, A0A1C7M8R9), uba2 (A0H81_01841, A0A1C7MNP4), pli1 (A0H81_01044, A0A1C7MTM5)
